Purine nucleoside salvage in Yoonia rosea

Class: Purine metabolism. Proteins placed by automatic annotation (unreviewed entries).

Other members. Genes: SAMN05421665_2029 (A0A1R3X2W1)
